D-galactose degradation I (Leloir pathway)

Organism: Fragaria vesca subsp. Vesca
Source: Fvesca_vescaCyc enzyme list, placed on PMN pathways by enzyme name (computationally predicted pathway/genome database)

Steps:
1. UDP-α-D-galactose <=> UDP-α-D-glucose (EC 5.1.3.2; UDPGLUCEPIM-RXN)
   enzyme: UDP-glucose 4-epimerase, encoded by FvH4_4g20200, FvH4_5g01780, FvH4_5g04740, FvH4_6g07910
   follows step 4
2. β-D-galactopyranose => α-D-galactopyranose (EC 5.1.3.3; ALDOSE1EPIM-RXN)
   enzyme: aldose 1-epimerase, encoded by FvH4_6g49081, FvH4_5g15261, FvH4_5g17440
3. α-D-galactopyranose + ATP => H+ + α-D-galactose 1-phosphate + ADP (EC 2.7.1.6; GALACTOKIN-RXN)
   enzyme: galactokinase, encoded by FvH4_2g16960, FvH4_4g20200
4. UDP-α-D-glucose + α-D-galactose 1-phosphate => UDP-α-D-galactose + α-D-glucopyranose 1-phosphate (EC 2.7.7.12; GALACTURIDYLYLTRANS-RXN)
   enzyme: UDP-glucose:alpha-D-galactose-1-phosphate uridylyltransferase, encoded by FvH4_1g28080
   follows step 1
5. α-D-glucopyranose 1-phosphate <=> D-glucopyranose 6-phosphate (EC 5.4.2.2; PHOSPHOGLUCMUT-RXN)
   enzyme: phosphoglucomutase, encoded by FvH4_7g19370, FvH4_7g28680, FvH4_7g28700, FvH4_4g32820, FvH4_4g33980

Genes (14): FvH4_4g20200, FvH4_5g01780, FvH4_5g04740, FvH4_6g07910, FvH4_6g49081, FvH4_5g15261, FvH4_5g17440, FvH4_2g16960, FvH4_1g28080, FvH4_7g19370, FvH4_7g28680, FvH4_7g28700, FvH4_4g32820, FvH4_4g33980

Identifier: PWY-6317
Synonyms: Leloir pathway
Pathway class: Galactose Degradation
Linked pathways: β-D-galactopyranose -> lactose degradation III; α-D-glucopyranose 1-phosphate -> glucose and glucose-1-phosphate degradation; D-glucopyranose 6-phosphate -> glycolysis I (from glucose 6-phosphate)
Evidence in the reference record: experimental

Summary (from the reference record of this pathway):
Summary from MetaCyc: The enzymes of the Leloir pathway (here named galactose degradation I (Leloir pathway)) catalyze the conversion of D-galactose to the more metabolically versatile D-glucopyranose 6-phosphate. This pathway is required since galactose itself cannot be used for glycolysis directly. In most organisms five enzymes are required to catalyze this conversion: a galactose-1-epimerase, a galactokinase, a galactose-1-phosphate uridylyltransferase, a UDP-glucose 4-epimerase, and a β-phosphoglucomutase. Galactose-1-epimerase participates by producing the galactokinase substrate α-D-galactose from its β-anomer [PMID 8647345]. The only product of this pathway is β-D-glucose 6-phosphate. The other product, UDP-α-D-glucose, is consumed by galactose-1-phosphate uridylyltransferase, forming a cycle. The cycle requires an initial amount of UDP-α-D-glucose, which is produced by EC 2.7.7.9, UTP—glucose-1-phosphate uridylyltransferase. The only difference between this pathway and the one described in D-galactose degradation V (Leloir pathway) is at the end of the pathway. Here α-D-glucose 1-phosphate first mutarotates spontaneously to form β-D-glucose 1-phosphate, which is converted to β-D-glucose 6-phosphate by EC 5.4.2.6, β-phosphoglucomutase. In D-galactose degradation V (Leloir pathway) α-D-glucose 1-phosphate is converted directly to D-glucopyranose 6-phosphate by the action of EC 5.4.2.2, phosphoglucomutase (α-D-glucose-1,6-bisphosphate-dependent) or EC 5.4.2.5, phosphoglucomutase (glucose-cofactor).
